MapMan bin: RNA biosynthesis > RNA polymerase II-dependent transcription > transcription co-activation > MEDIATOR complex
Species: Ceratophyllum demersum
Database: MapMan bin assignment (PLAZA 5.0)
Identifier: 15.3.4.4
Parent bin: RNA biosynthesis > RNA polymerase II-dependent transcription > transcription co-activation
Child terms with annotated genes: RNA biosynthesis > RNA polymerase II-dependent transcription > transcription co-activation > MEDIATOR complex > head module (13); RNA biosynthesis > RNA polymerase II-dependent transcription > transcription co-activation > MEDIATOR complex > middle module (11); RNA biosynthesis > RNA polymerase II-dependent transcription > transcription co-activation > MEDIATOR complex > tail module (13); RNA biosynthesis > RNA polymerase II-dependent transcription > transcription co-activation > MEDIATOR complex > regulatory kinase module (9); RNA biosynthesis > RNA polymerase II-dependent transcription > transcription co-activation > MEDIATOR complex > other components (3)

RNA biosynthesis > RNA polymerase II-dependent transcription > transcription co-activation > MEDIATOR complex > head module (13):
CDE01G0041, CDE02G4004, CDE02G4324, CDE02G4404, CDE04G2377, CDE04G2721, CDE05G2170, CDE05G2440, CDE05G2918, CDE07G0352, CDE10G0174, CDE10G0912, CDE11G0614

RNA biosynthesis > RNA polymerase II-dependent transcription > transcription co-activation > MEDIATOR complex > middle module (11):
CDE04G1380 CDE02G3593 CDE04G3741 CDE07G0444 CDE05G0994 CDE07G1557 CDE05G1190 CDE06G1827 CDE06G0601 CDE04G1315 CDE06G2153

RNA biosynthesis > RNA polymerase II-dependent transcription > transcription co-activation > MEDIATOR complex > tail module (13):
CDE02G1091, CDE02G1705, CDE02G2007, CDE02G2327, CDE02G2672, CDE02G3080, CDE04G0639, CDE04G1049, CDE04G1840, CDE06G0814, CDE07G0372, CDE07G0968, CDE08G1359

RNA biosynthesis > RNA polymerase II-dependent transcription > transcription co-activation > MEDIATOR complex > regulatory kinase module (9):
- CDE10G0573
- CDE06G2505
- CDE06G1260
- CDE04G2266
- CDE10G0477
- CDE10G0575
- CDE08G0532
- CDE04G0432
- CDE11G0402

RNA biosynthesis > RNA polymerase II-dependent transcription > transcription co-activation > MEDIATOR complex > other components (3):
- CDE08G0106
- CDE08G0495
- CDE08G0887
